# Pinene, camphor and geraniol degradation - Deefgea tanakiae
KEGG pathway dtk00907
Organism: Deefgea tanakiae (Prokaryotes > Bacteria > Betaproteobacteria > Deefgea)
Derived from the reference map by orthology, which does not show that the pathway is active here.
Class: Metabolism > Metabolism of terpenoids and polyketides

## Reactions
* 7-Methyl-3-oxo-6-octenoyl-CoA => 5-Methylhex-4-enoyl-CoA. 7-Methyl-3-oxo-6-octenoyl-CoA + CoA <=> 5-Methylhex-4-enoyl-CoA + Acetyl-CoA (R08091, EC 2.3.1.16). Catalysed by acetyl-CoA acyltransferase: K4H28_05490.
* 5-Methyl-3-oxo-4-hexenoyl-CoA => 3-Methylcrotonyl-CoA. 5-Methyl-3-oxo-4-hexenoyl-CoA + CoA <=> 3-Methylcrotonyl-CoA + Acetyl-CoA (R08095, EC 2.3.1.16). Catalysed by acetyl-CoA acyltransferase: K4H28_05490.
